Oxidative Phosphorylation in Robiginitomaculum antarcticum DSM 21748
Subsystem of EMBL GEMs Robiginitomaculum antarcticum DSM 21748, a genome-scale metabolic model of Robiginitomaculum antarcticum DSM 21748. It holds 15 reactions and 18 genes.
The model file names no subsystems; reactions are grouped by the subsystem or pathway that their identifiers have in BiGG, VMH, KEGG or MetaCyc, so a group may be only a fragment of its pathway.

1. Cytochrome oxidase bd (ubiquinol-8: 2 protons) (periplasm) (CYTBDpp)
   2 H+ [cytosol] + 0.5 O2 [cytosol] + Ubiquinol-8 [cytosol] => H2O [cytosol] + Ubiquinone-8 [cytosol] + 2 H+ [periplasm]
   Genes: WP_017930372.1 and WP_017930373.1

2. Dimethyl sulfoxide reductase (Demethylmenaquinol 8) (DMSOR2e)
   2-Demethylmenaquinol 8 [cytosol] + Dimethyl sulfoxide [extracellular space] => 2-Demethylmenaquinone 8 [cytosol] + Dimethyl sulfide [extracellular space] + H2O [extracellular space]

3. Glycerol-3-phosphate dehydrogenase (ubiquinone-8) (G3PD5)
   Glycerol 3-phosphate + Ubiquinone-8 => Dihydroxyacetone phosphate + Ubiquinol-8  (cytosol)
   Genes: WP_017931988.1

4. Glucose dehydrogenase (ubiquinone-8 as acceptor) (periplasm) (GLCDpp)
   Ubiquinone-8 [cytosol] + D-Glucose [periplasm] + H2O [periplasm] => Ubiquinol-8 [cytosol] + D-Gluconate [periplasm] + H+ [periplasm]
   Genes: WP_017931407.1

5. NADH dehydrogenase (ubiquinone-8 ) (NADH5)
   H+ + NADH + Ubiquinone-8 => NAD+ + Ubiquinol-8  (cytosol)
   Genes: WP_017930612.1

6. NAD transhydrogenase (NADTRHD), EC 1.6.1.3
   NAD+ + NADPH => NADH + NADP+  (cytosol)
   Genes: WP_017931548.1 and WP_017931550.1

7. Nitrate reductase (Ubiquinol-8) (NO3R1)
   2 H+ [cytosol] + Nitrate [cytosol] + Ubiquinol-8 [cytosol] => H2O [cytosol] + Nitrite [cytosol] + Ubiquinone-8 [cytosol] + 2 H+ [extracellular space]
   Genes: WP_017932518.1 and WP_017932519.1 and WP_017932520.1 and WP_017932521.1

8. Nitrate reductase (Ubiquinol-8) (periplasm) (NO3R1pp)
   2 H+ [cytosol] + Nitrate [cytosol] + Ubiquinol-8 [cytosol] => H2O [cytosol] + Nitrite [cytosol] + Ubiquinone-8 [cytosol] + 2 H+ [periplasm]
   Genes: WP_017932518.1 and WP_017932519.1 and WP_017932520.1 and WP_017932521.1

9. Nitrate reductase (Menaquinol-8) (NO3R2)
   2 H+ [cytosol] + Menaquinol 8 [cytosol] + Nitrate [cytosol] => H2O [cytosol] + Menaquinone 8 [cytosol] + Nitrite [cytosol] + 2 H+ [extracellular space]
   Genes: WP_017932518.1 and WP_017932519.1 and WP_017932520.1 and WP_017932521.1

10. Nitrate reductase (Menaquinol-8) (periplasm) (NO3R2pp)
   2 H+ [cytosol] + Menaquinol 8 [cytosol] + Nitrate [cytosol] => H2O [cytosol] + Menaquinone 8 [cytosol] + Nitrite [cytosol] + 2 H+ [periplasm]
   Genes: WP_017932518.1 and WP_017932519.1 and WP_017932520.1 and WP_017932521.1

11. NAD(P) transhydrogenase (THD2), EC 1.6.1.1
   NADH [cytosol] + NADP+ [cytosol] + 2 H+ [extracellular space] => 2 H+ [cytosol] + NAD+ [cytosol] + NADPH [cytosol]
   Genes: WP_017931548.1 and WP_017931550.1

12. NAD(P) transhydrogenase (periplasm) (THD2pp), EC 1.6.1.1
   NADH [cytosol] + NADP+ [cytosol] + 2 H+ [periplasm] => 2 H+ [cytosol] + NAD+ [cytosol] + NADPH [cytosol]
   Genes: WP_017931548.1 and WP_017931550.1

13. Thioredoxin reductase (NADPH) (TRDR), EC 1.8.1.9
   H+ + NADPH + Oxidized thioredoxin => NADP+ + Reduced thioredoxin  (cytosol)
   Genes: WP_017930939.1 or WP_017931174.1 or (WP_017930939.1 and WP_017931174.1) or (WP_017930939.1 and WP_017932035.1)

14. CYO1a
   2 H+ [cytosol] + 2 Ferricytochrome c [cytosol] + Ubiquinol [cytosol] => 2 H+ [extracellular space] + 2 Ferrocytochrome c C42H53FeN8O6S2 [cytosol] + Ubiquinone [cytosol]

15. CYO1b
   0.5 O2 + 2 Ferrocytochrome c C42H53FeN8O6S2 => H2O + 2 Ferricytochrome c  (cytosol)
   Genes: WP_017931280.1 and WP_017931281.1 and WP_017931285.1 and WP_017931286.1